L-valine biosynthesis in Deinococcus phoenicis

Class: Amino-acid biosynthesis. Proteins placed by automatic annotation (unreviewed entries).

Sub-pathway: L-valine from pyruvate
Step 1 of 4: acetolactate synthase (EC 2.2.1.6). Genes: DEIPH_ctg040orf0064 (A0A016QN52), DEIPH_ctg040orf0066 (A0A016QP08)
  2 pyruvate + H(+) = (2S)-2-acetolactate + CO2 [RHEA:25249]
Step 2 of 4: ketol-acid reductoisomerase (NADP(+)) (EC 1.1.1.86); ketol-acid reductoisomerase [NAD(P)(+)] (EC 1.1.1.383). Genes: ilvC (DEIPH_ctg040orf0067, A0A016QMY4)
  (2R)-2,3-dihydroxy-3-methylbutanoate + NADP(+) = (2S)-2-acetolactate + NADPH + H(+) [RHEA:22068]
  (2R,3R)-2,3-dihydroxy-3-methylpentanoate + NADP(+) = (S)-2-ethyl-2-hydroxy-3-oxobutanoate + NADPH + H(+) [RHEA:13493]
Step 3 of 4: dihydroxy-acid dehydratase (EC 4.2.1.9). Genes: ilvD (DEIPH_ctg001orf0051, A0A016QUR6)
  (2R)-2,3-dihydroxy-3-methylbutanoate = 3-methyl-2-oxobutanoate + H2O [RHEA:24809]
  (2R,3R)-2,3-dihydroxy-3-methylpentanoate = (S)-3-methyl-2-oxopentanoate + H2O [RHEA:27694]
Step 4 of 4: branched-chain-amino-acid transaminase (EC 2.6.1.42). Genes: DEIPH_ctg020orf0003 (A0A016QR37)
  L-leucine + 2-oxoglutarate = 4-methyl-2-oxopentanoate + L-glutamate [RHEA:18321]
  L-isoleucine + 2-oxoglutarate = (S)-3-methyl-2-oxopentanoate + L-glutamate [RHEA:24801]
  L-valine + 2-oxoglutarate = 3-methyl-2-oxobutanoate + L-glutamate [RHEA:24813]
